# External stimuli response > pathogen > defense mechanisms > systemic acquired resistance (SAR) > NPR1-interactive transcription factor (TGA)

Organism: Ananas comosus
Source: MapMan bin assignment (PLAZA 5.0)

Genes assigned to this bin (4):
- Aco001064
- Aco001737
- LOC109720524 (transcription factor TGA2.1-like)
- LOC109728445 (transcription factor TGA2.3-like)

Identifier: 26.9.3.1.2
Parent bin: External stimuli response > pathogen > defense mechanisms > systemic acquired resistance (SAR)
